Pathway: Base excision repair - Cylindrospermopsis curvispora
KEGG pathway ccur03410
Organism: Cylindrospermopsis curvispora (Prokaryotes > Bacteria > Cyanobacteriota > Raphidiopsis)
Derived from the reference map by orthology, which does not show that the pathway is active here.
Only part of this genome's gene assignments is listed here.
Class: Genetic Information Processing > Replication and repair

Genes
- xth (IAR63_08790): exodeoxyribonuclease III [K01142; EC 3.1.11.2]
- ligA (IAR63_07640): NAD-dependent DNA ligase LigA [K01972; EC 6.5.1.2]
- polA (IAR63_04025): DNA polymerase I [K02335; EC 2.7.7.7]
- ung (IAR63_04370): uracil-DNA glycosylase [K03648; EC 3.2.2.27]
- recJ (IAR63_08265): single-stranded-DNA-specific exonuclease [K07462; EC 3.1.-.-]
- recJ (IAR63_08710): single-stranded-DNA-specific exonuclease [K07462; EC 3.1.-.-]
- IAR63_03280: DNA-formamidopyrimidine glycosylase [K10563; EC 3.2.2.23, 4.2.99.18]
- nth (IAR63_00695): endonuclease III [K10773; EC 3.2.2.-, 4.2.99.18]
- IAR63_13850: uracil-DNA glycosylase [K21929; EC 3.2.2.27]
